Pyruvate metabolism in Acinetobacter gyllenbergii NIPH 230
Subsystem of EMBL GEMs Acinetobacter gyllenbergii NIPH 230, a genome-scale metabolic model of Acinetobacter gyllenbergii NIPH 230. It holds 11 reactions and 12 genes.
The model file names no subsystems; reactions are grouped by the subsystem or pathway that their identifiers have in BiGG, VMH, KEGG or MetaCyc, so a group may be only a fragment of its pathway.

reaction | equation | compartment | EC | gene rule | PMID
Acetate kinase | Acetate + ATP <=> Acetyl phosphate + ADP | cytosol | 2.7.2.15 | NG55_RS11690 or WP_016543273.1 | -
Phosphotransacetylase | Acetyl-CoA + Phosphate <=> Acetyl phosphate + CoA | cytosol | 2.3.1.8 | WP_016541504.1 | -
Acetyl-CoA synthetase | Acetate + ATP + CoA => Acetyl-CoA + AMP + Diphosphate | cytosol | 6.2.1.1 | WP_023271133.1 | -
Succinyl-CoA:acetate CoA transferase | Acetate + Succinyl-CoA <=> Acetyl-CoA + Succinate | cytosol | 2.8.3.18 | WP_023271182.1 | -
Aldose reductase (acetol) | Acetol + H+ + NADPH => (S)-Propane-1,2-diol + NADP+ | cytosol | - | - | -
(S)-Malate:(acceptor) oxidoreductase | FAD + L-Malate => FADH2 + Oxaloacetate | cytosol | 1.1.5.4 | WP_023270742.1 | -
D-Lactaldehyde NAD+ oxidoreductase (glutathione-formylating) | Reduced glutathione + D-Lactaldehyde + NAD+ <=> H+ + (R)-S-Lactoylglutathione + NADH | cytosol | - | WP_000842149.1 | -
D-lactate dehydrogenase | D-Lactate + NAD+ <=> H+ + NADH + Pyruvate | cytosol | 1.1.1.28 | WP_023271023.1 | -
Pyruvate decarboxylase | H+ + Pyruvate => Acetaldehyde + CO2 | cytosol | 4.1.1.1 | WP_023271501.1 | -
Alcohol dehydrogenase  reverse rxn  acetaldehyde   ethanol | Acetaldehyde + H+ + NADH => Ethanol + NAD+ | cytosol | 1.1.1.71 | WP_023269923.1 | -
Alcohol dehydrogenase (ethanol) | Ethanol + NAD+ <=> Acetaldehyde + H+ + NADH | cytosol | 1.1.1.71 | WP_000842149.1 or WP_005206904.1 or WP_016543114.1 or WP_023269923.1 | -

Genes: NG55_RS11690, WP_016543273.1, WP_023271133.1, WP_023269923.1, WP_000842149.1, WP_005206904.1, WP_016543114.1, WP_023270742.1, WP_023271023.1, WP_016541504.1, WP_023271501.1, WP_023271182.1